Hydrogen sulfide biosynthesis in Colletotrichum tofieldiae

Class: Sulfur metabolism. Proteins placed by automatic annotation (unreviewed entries).

Sub-pathway: sulfite from sulfate
Step 1 of 3: sulfate adenylyltransferase (EC 2.7.7.4); adenylyl-sulfate kinase (EC 2.7.1.25). Genes: MET3 (CT0861_00720, A0A166RV97)
  sulfate + ATP + H(+) = adenosine 5'-phosphosulfate + diphosphate [RHEA:18133]
  adenosine 5'-phosphosulfate + ATP = 3'-phosphoadenylyl sulfate + ADP + H(+) [RHEA:24152]
